7-cyano-7-deazaguanine biosynthesis in Zhongshania antarctica

Class: Purine metabolism. Proteins placed by automatic annotation (unreviewed entries).

Member: 6-carboxytetrahydropterin synthase (EC 4.1.2.50). Genes: HNQ57_001476 (A0A840R357), HNQ57_002916 (A0A840R831)
  7,8-dihydroneopterin 3'-triphosphate + H2O = 6-carboxy-5,6,7,8-tetrahydropterin + triphosphate + acetaldehyde + 2 H(+) [RHEA:27966]
Member: 7-carboxy-7-deazaguanine synthase (EC 4.3.99.3). Genes: queE (HNQ57_001233, A0A840R3E8)
  6-carboxy-5,6,7,8-tetrahydropterin + H(+) = 7-carboxy-7-carbaguanine + NH4(+) [RHEA:27974]
Member: 7-cyano-7-deazaguanine synthase (EC 6.3.4.20). Genes: queC (HNQ57_001234, A0A840R3J1)
  7-carboxy-7-carbaguanine + NH4(+) + 2 ATP = 7-cyano-7-carbaguanine + 2 AMP + 2 diphosphate + 2 H(+) [RHEA:27982]
